Mdn1
Organism: Rattus norvegicus (translated from human by orthology)
Evidence: text mining, prediction, high-throughput screens or automatic expansion of pathway diagrams; not curated as such by hand
Identifier: A0A0G2K9L9

Text-mined or predicted regulation:
1. Csnk2a2 acts on Mdn1 [NetworKIN; PMID 17570479]
2. Transcription factors without a cited paper, each regulates transcription of Mdn1: A0A8I5ZMQ8, A6IHU9, E2f4, Egr1, Ets1, Foxa1, Foxp1, Gata3, Hnf4a, Mitf, Spi1, Tfap2c [PAZAR, DoRothEA confidence D]; A0A8I5ZPH2 [ReMap, DoRothEA confidence D]; Max, Myc [ENCODE-proximal]